Uracil degradation via oxidative pathway in Phytoactinopolyspora mesophila

Class: Pyrimidine metabolism. Proteins placed by automatic annotation (unreviewed entries).

Sub-pathway: malonate and urea from uracil
Step 2 of 3: barbiturase (EC 3.5.2.1). Genes: F7O44_00885 (A0A7K3LX80)
  barbiturate + H2O = 3-oxo-3-ureidopropanoate [RHEA:18653]
